Cell wall organisation > pectin > modification and degradation > polygalacturonase activities > non-catalytic polygalacturonase regulator
Davidia involucrata, MapMan bin assignment (PLAZA 5.0)

Identifier: 21.3.5.1.4
Parent bin: Cell wall organisation > pectin > modification and degradation > polygalacturonase activities

Genes assigned to this bin (3):
- Dinv15294
- Dinv20666
- Dinv24852
